Organism: Streptomyces colonosanans. Proteins placed by automatic annotation (unreviewed entries).

Member: coproporphyrinogen III oxidase (coproporphyrin-forming) (EC 1.3.3.15). Genes: BIV24_15895 (A0A1S2PC98)
  coproporphyrinogen III + 3 O2 = coproporphyrin III + 3 H2O2 [RHEA:43436]
Member: coproporphyrin ferrochelatase (EC 4.99.1.9). Genes: cpfC (BIV24_28785, A0A1S2NUW7)
  Fe-coproporphyrin III + 2 H(+) = coproporphyrin III + Fe(2+) [RHEA:49572]

Pathway: protoheme biosynthesis (porphyrin-containing compound metabolism) in Streptomyces colonosanans.
